Thiamine metabolism in unclassified Ruminococcus (metagenomic species pangenome msp_0445)
Subsystem of Gut microbiome atlas model msp_0445, a genome-scale metabolic model of unclassified Ruminococcus (metagenomic species pangenome msp_0445). It holds 9 reactions.
The model file names no subsystems; reactions are grouped by the subsystem or pathway that their identifiers have in BiGG, VMH, KEGG or MetaCyc, so a group may be only a fragment of its pathway.

1. ATP:4-amino-5-hydroxymethyl-2-methylpyrimidine 5-phosphotransferase, EC 2.7.1.49
   ATP + Toxopyrimidine -> ADP + 4-Amino-5-phosphomethyl-2-methylpyrimidine  (cytosol)

2. ATP:4-amino-2-methyl-5-phosphomethylpyrimidine phosphotransferase, EC 2.7.4.7
   ATP + 4-Amino-5-phosphomethyl-2-methylpyrimidine <-> ADP + 4-Amino-2-methyl-5-diphosphomethylpyrimidine  (cytosol)

3. 2-Methyl-4-amino-5-hydroxymethylpyrimidine-diphosphate:4-methyl-5-, EC 2.5.1.3
   H+ + 4-Methyl-5--2-phosphoethyl-thiazole + 4-Amino-2-methyl-5-diphosphomethylpyrimidine <-> PPi + Thiamine phosphate  (cytosol)

4. thiamin phosphatase, extracellular, EC 3.1.3.-, 3.1.3.2
   H2O + Thiamine phosphate -> Phosphate + H+ + Thiamin  (cytosol)

5. ATP:thiamin pyrophosphotransferase, EC 2.7.6.2
   ATP + Thiamin -> AMP + TPP  (cytosol)

6. Thiamin diphosphate phosphohydrolase, EC 3.6.1.15
   H2O + TPP -> Phosphate + H+ + Thiamine phosphate  (cytosol)

7. ATP:thiamin pyrophosphotransferase, EC 2.7.4.15, 2.7.6.2
   ATP + TPP <-> ADP + Thiamin triphosphate  (cytosol)

8. 1-Deoxy-D-xylulose-5-phosphate pyruvate-lyase (carboxylating), EC 2.2.1.7
   Pyruvate + H+ + Glyceraldehyde3-phosphate -> CO2 + 1-deoxy-D-xylulose5-phosphate  (cytosol)

9. L-cysteine:[ThiI] sulfurtransferase, EC 2.8.1.7
   L-Cysteine + C15811 <-> L-Alanine + C15812  (cytosol)